Pathway: Cushing syndrome - Lemur catta (Ring-tailed lemur)
KEGG pathway lcat04934
Organism: Lemur catta (Ring-tailed lemur) (Eukaryotes > Animals > Mammals > Primates)
Derived from the reference map by orthology, which does not show that the pathway is active here.
Class: Human Diseases > Endocrine and metabolic disease

Cushing syndrome (CS) is a rare disorder resulting from prolonged exposure to excess glucocorticoids via exogenous and endogenous sources. The typical clinical features of CS are related to hypercortisolism and include accumulation of central fat, moon facies, neuromuscular weakness, osteoporosis or bone fractures, metabolic complications, and mood changes. Traditionally, endogenous CS is classified as adrenocorticotropic hormone (ACTH)-dependent (about 80%) or ACTH- independent (about 20%). Among ACTH-dependent forms, pituitary corticotroph adenoma (Cushing's disease) is most common. Most pituitary tumors are sporadic, resulting from monoclonal expansion of a single mutated cell. Recently recurrent activating somatic driver mutations in the ubiquitin-specific protease 8 gene (USP8) were identified in almost half of corticotroph adenoma. Germline mutations in MEN1 (encoding menin), AIP (encoding aryl-hydrocarbon receptor-interacting protein), PRKAR1A (encoding cAMP-dependent protein kinase type I alpha regulatory subunit) and CDKN1B (encoding cyclin-dependent kinase inhibitor 1B; also known as p27 Kip1) have been identified in familial forms of pituitary adenomas. However, the frequency of familial pituitary adenomas is less than 5% in patients with pituitary adenomas. Among ACTH-independent CS, adrenal adenoma is most common. Rare adrenal causes of CS include primary bilateral macronodular adrenal hyperplasia (BMAH) or primary pigmented nodular adrenocortical disease (PPNAD).

## Interactions and regulation (reference wiring, genes placed by orthology)
  CRH activates CRHR1/CRHR2.
  CRHR1/CRHR2 activates 123622308 [GNAS]/123622310 [GNAS].
  123622308 [GNAS]/123622310 [GNAS] activates ADCY1 group (ADCY1, ADCY2, ADCY3, ADCY4, ADCY5, ADCY6, ADCY7, ADCY8, ADCY9).
  ADCY1 group activates 3',5'-Cyclic AMP.
  3',5'-Cyclic AMP activates PRKACB/PRKACA.
  PRKACB/PRKACA activates CACNA1C group (CACNA1C, CACNA1D, CACNA1F, CACNA1S).
  PRKACB/PRKACA activates RAP1A/RAP1B and CREB1 group (CREB1, ATF2, ATF4, CREB3L3, CREB3L4, CREB3L1, CREB3, CREB3L2, ATF6B, 123647634 [CREB5]) by phosphorylation.
  RAP1A/RAP1B activates BRAF.
  BRAF activates MAP2K1/MAP2K2 by phosphorylation.
  MAP2K1/MAP2K2 activates MAPK1/MAPK3 by phosphorylation.
  MAPK1/MAPK3 activates NR4A1 by phosphorylation.
  NR4A1 induces expression of POMC.
  CREB1 group induces expression of POMC.
  The complex of MEN1 + ASH2L group (ASH2L, RBBP5, WDR5B, WDR5, KMT2A, KMT2D) induces expression of CDKN2C, CDKN2B, 123645633 [CDKN2A] and CDKN1B.
  123645633 [CDKN2A] inhibits the complex of CCND1 + CDK4/CDK6.
  The complex of CCND1 + CDK4/CDK6 phosphorylates RB1.
  RB1 has lost its interaction with E2F1/E2F2/E2F3.
  CDKN2B inhibits the complex of CCND1 + CDK4/CDK6.
  CDKN2C inhibits the complex of CCND1 + CDK4/CDK6.
  CDKN1B inhibits the complex of CDK2 + CCNE1/CCNE2.
  The complex of CDK2 + CCNE1/CCNE2 phosphorylates RB1.
  RASD1 has lost its interaction with GNAI2/GNAI3/GNAI1.
  GNAI2/GNAI3/GNAI1 inhibits ADCY1 group.
  Calcium cation activates CAMK2D group (CAMK2D, CAMK2A, CAMK2B, CAMK2G).
  CAMK2D group activates RAP1A/RAP1B.
  2,3,7,8-Tetrachlorodibenzodioxin binds the complex of AHR + AIPL1/AIP.
  The complex of AHR + ARNT induces expression of CDKN1B.
  CDKN1A inhibits the complex of CDK2 + CCNE1/CCNE2.
  USP8 activates EGFR.
  EGFR indirectly activates MAPK1/MAPK3.
  POMC activates the complex of MRAP + MC2R.
  AGT activates AGTR1.
  AGTR1 activates GNAQ/GNA11.
  GNAQ/GNA11 activates PLCB4 group (PLCB4, PLCB1, PLCB2, PLCB3).
  PLCB4 group activates D-myo-Inositol 1,4,5-trisphosphate.
  D-myo-Inositol 1,4,5-trisphosphate activates ITPR1/ITPR2/ITPR3.
  MC2R activates 123622308 [GNAS]/123622310 [GNAS].
  PRKACB/PRKACA inhibits KCNK2.
  PRKACB/PRKACA activates NR5A1, NR4A1, SP1, PBX1 and CREB1 group.
  NR5A1 induces expression of 123650072 [CYP17A], STAR and NCEH1.
  CREB1 group induces expression of STAR, 123650072 [CYP17A] and NCEH1.
  PBX1 induces expression of 123650072 [CYP17A], STAR and NCEH1.
  SP1 induces expression of 123650072 [CYP17A], STAR and NCEH1.
  NR4A1 induces expression of 123650072 [CYP17A], STAR and NCEH1.
  Calcium cation inhibits KCNK2.
  WNT2B group (WNT2B, WNT2, WNT3, WNT3A, WNT4, WNT5A, WNT5B, WNT6, WNT7A, WNT7B, WNT8A, WNT8B, WNT9B, WNT9A, WNT10B, WNT10A, WNT11, WNT16, WNT1) activates FZD7 group (FZD7, FZD1, FZD2, FZD3, FZD4, FZD8, FZD5, FZD6, FZD10, FZD9).
  FZD7 group activates DVL3/DVL1/DVL2.
  DVL3/DVL1/DVL2 inhibits GSK3B.
  GSK3B inhibits the complex of APC2/APC + AXIN1/AXIN2 + CTNNB1 by phosphorylation.
  The complex of APC2/APC + AXIN1/AXIN2 + CTNNB1 activates TCF7 group (TCF7, TCF7L1, TCF7L2, LEF1).

## Genes
  HSD3B2 (123635118): 3 beta-hydroxysteroid dehydrogenase\/Delta 5-->4-isomerase type 2 [K00070; EC 1.1.1.145, 5.3.3.1]
  WNT2B (123635043): protein Wnt-2b isoform X1 [K00182]
  WNT2 (123647773): protein Wnt-2 [K00182]
  WNT3 (123620561): proto-oncogene Wnt-3 [K00312]
  WNT3A (123648839): protein Wnt-3a [K00312]
  WNT4 (123635867): protein Wnt-4 isoform X1 [K00408]
  WNT5A (123623346): protein Wnt-5a isoform X1 [K00444]
  WNT5B (123640194): protein Wnt-5b isoform X1 [K00444]
  WNT6 (123643997): protein Wnt-6 [K00445]
  123624288: cholesterol side-chain cleavage enzyme, mitochondrial [K00498; EC 1.14.15.6]
  123650072: steroid 17-alpha-hydroxylase\/17,20 lyase [K00512; EC 1.14.14.19, 1.14.14.32]
  123631769: steroid 21-hydroxylase isoform X1 [K00513; EC 1.14.14.16]
  WNT7A (123638759): protein Wnt-7a [K00572]
  WNT7B (123639216): protein Wnt-7b [K00572]
  WNT8A (123637811): protein Wnt-8a [K00714]
  WNT8B (123650129): protein Wnt-8b [K00714]
  WNT9B (123621197): protein Wnt-9b [K01064]
  WNT9A (123648838): protein Wnt-9a [K01064]
  WNT10B (123640435): protein Wnt-10b [K01357]
  WNT10A (123643996): protein Wnt-10a [K01357]
  WNT11 (123642322): protein Wnt-11 [K01384]
  WNT16 (123647095): protein Wnt-16 [K01558]
  FH (123627578): fumarate hydratase, mitochondrial [K01679; EC 4.2.1.2]
  APC2 (123632363): adenomatous polyposis coli protein 2 isoform X1 [K02085]
  APC (123648419): adenomatous polyposis coli protein [K02085]
  CDK4 (123639589): cyclin-dependent kinase 4 [K02089; EC 2.7.11.22]
  CDK6 (123647595): cyclin-dependent kinase 6 isoform X1 [K02091; EC 2.7.11.22]
  CTNNB1 (123623521): catenin beta-1 [K02105]
  AXIN1 (123631377): axin-1 isoform X1 [K02157]
  CDK2 (123639673): cyclin-dependent kinase 2 isoform X1 [K02206; EC 2.7.11.22]
  FZD2 (123621033): frizzled-2 [K02235]
  FZD3 (123626527): frizzled-3 isoform X1 [K02329]
  DVL3 (123630321): segment polarity protein dishevelled homolog DVL-3 isoform X1 [K02353]
  DVL1 (123636020): segment polarity protein dishevelled homolog DVL-1 isoform X1 [K02353]
  DVL2 (123650852): segment polarity protein dishevelled homolog DVL-2 isoform X1 [K02353]
  FZD4 (123642245): frizzled-4 isoform X1 [K02354]
  FZD8 (123626431): frizzled-8 [K02375]
  FZD5 (123644069): frizzled-5 [K02375]
  FZD6 (123645228): frizzled-6 isoform X1 [K02376]
  FZD7 (123643881): frizzled-7 [K02432]
  FZD1 (123647303): frizzled-1 [K02432]
  TCF7 (123637773): transcription factor 7 isoform X1 [K02620]
  FZD10 (123625765): frizzled-10 [K02842]
  FZD9 (123632607): frizzled-9 [K02842]
  GSK3B (123630505): glycogen synthase kinase-3 beta isoform X1 [K03083; EC 2.7.11.26]
  WNT1 (123640434): proto-oncogene Wnt-1 [K03209]
  AGTR1 (123630151): type-1 angiotensin II receptor [K04166]
  MC2R (123621850): adrenocorticotropic hormone receptor [K04200]
  PRKACB (123635476): cAMP-dependent protein kinase catalytic subunit beta isoform X1 [K04345; EC 2.7.11.11]
  PRKACA (123637748): cAMP-dependent protein kinase catalytic subunit alpha isoform X1 [K04345; EC 2.7.11.11]
  RAP1A (123635037): ras-related protein Rap-1A [K04353]
  EGFR (123647442): epidermal growth factor receptor isoform X1 [K04361; EC 2.7.10.1]
  BRAF (123647642): serine/threonine-protein kinase B-raf isoform X1 [K04365; EC 2.7.11.1]
  MAP2K1 (123631625): dual specificity mitogen-activated protein kinase kinase 1 [K04368; EC 2.7.12.2]
  MAP2K2 (123633879): dual specificity mitogen-activated protein kinase kinase 2 [K04369; EC 2.7.12.2]
  MAPK1 (123626228): mitogen-activated protein kinase 1 [K04371; EC 2.7.11.24]
  MAPK3 (123632778): mitogen-activated protein kinase 3 isoform X1 [K04371; EC 2.7.11.24]
  ATF4 (123640339): cyclic AMP-dependent transcription factor ATF-4 [K04374]
  AXIN2 (123621124): axin-2 isoform X1 [K04385]
  ATF2 (123643408): cyclic AMP-dependent transcription factor ATF-2 isoform X1 [K04450]
  NR4A1 (123639819): nuclear receptor subfamily 4 group A member 1 [K04465]
  TCF7L1 (123637116): transcription factor 7-like 1 isoform X1 [K04490]
  TCF7L2 (123649863): transcription factor 7-like 2 isoform X1 [K04491]
  LEF1 (123627736): lymphoid enhancer-binding factor 1 isoform X1 [K04492]
  CCND1 (123642799): G1/S-specific cyclin-D1 isoform X1 [K04503]
  CAMK2D (123627700): calcium/calmodulin-dependent protein kinase type II subunit delta isoform X1 [K04515; EC 2.7.11.17]
  CAMK2A (123638072): calcium/calmodulin-dependent protein kinase type II subunit alpha [K04515; EC 2.7.11.17]
  CAMK2B (123647608): calcium/calmodulin-dependent protein kinase type II subunit beta isoform X1 [K04515; EC 2.7.11.17]
  CAMK2G (123650285): calcium/calmodulin-dependent protein kinase type II subunit gamma isoform X1 [K04515; EC 2.7.11.17]
  CRHR1 (123620564): corticotropin-releasing factor receptor 1 isoform X1 [K04578]
  CRHR2 (123647043): corticotropin-releasing factor receptor 2 isoform X1 [K04579]
  GNAI2 (123623249): guanine nucleotide-binding protein G(i) subunit alpha-2 [K04630]
  GNAI3 (123635002): guanine nucleotide-binding protein G(i) subunit alpha-3 [K04630]
  GNAI1 (123647150): guanine nucleotide-binding protein G(i) subunit alpha-1 [K04630]
  123622308: neuroendocrine secretory protein 55-like [K04632]
  123622310: guanine nucleotide-binding protein G(s) subunit alpha isoforms short isoform X1 [K04632]
  GNAQ (123646308): guanine nucleotide-binding protein G(q) subunit alpha [K04634]
  GNA11 (123633418): guanine nucleotide-binding protein subunit alpha-11 [K04635]
  SP1 (123639764): transcription factor Sp1 isoform X1 [K04684]
  CDKN2B (123646043): cyclin-dependent kinase 4 inhibitor B isoform X1 [K04685]
  CACNA1C (123640189): voltage-dependent L-type calcium channel subunit alpha-1C isoform X1 [K04850]
  CACNA1D (123623167): voltage-dependent L-type calcium channel subunit alpha-1D [K04851]
  CACNA1F (123628833): voltage-dependent L-type calcium channel subunit alpha-1F isoform X1 [K04853]
  CACNA1G (123620133): LOW QUALITY PROTEIN: voltage-dependent T-type calcium channel subunit alpha-1G [K04854]
  CACNA1H (123631435): LOW QUALITY PROTEIN: voltage-dependent T-type calcium channel subunit alpha-1H [K04855]
  CACNA1I (123640335): voltage-dependent T-type calcium channel subunit alpha-1I [K04856]
  CACNA1S (123626819): voltage-dependent L-type calcium channel subunit alpha-1S [K04857]
  KCNA4 (123641715): potassium voltage-gated channel subfamily A member 4 [K04877]
  KCNK2 (123627049): potassium channel subfamily K member 2 isoform X1 [K04913]
  KCNK3 (123636701): potassium channel subfamily K member 3 [K04914]
  ITPR1 (123623574): inositol 1,4,5-trisphosphate receptor type 1 isoform X1 [K04958]
  ITPR2 (123639915): inositol 1,4,5-trisphosphate receptor type 2 isoform X1 [K04959]
  ITPR3 (123632820): inositol 1,4,5-trisphosphate receptor type 3 isoform X1 [K04960]
  POMC (123636675): pro-opiomelanocortin [K05228]
  CRH (123644481): corticoliberin [K05256]
  PLCB4 (123622057): 1-phosphatidylinositol 4,5-bisphosphate phosphodiesterase beta-4 isoform X1 [K05858; EC 3.1.4.11]
  PLCB1 (123622065): 1-phosphatidylinositol 4,5-bisphosphate phosphodiesterase beta-1 isoform X1 [K05858; EC 3.1.4.11]
  PLCB2 (123624366): 1-phosphatidylinositol 4,5-bisphosphate phosphodiesterase beta-2 isoform X1 [K05858; EC 3.1.4.11]
  PLCB3 (123641430): 1-phosphatidylinositol 4,5-bisphosphate phosphodiesterase beta-3 isoform X1 [K05858; EC 3.1.4.11]
  CREB1 (123644073): cyclic AMP-responsive element-binding protein 1 isoform X1 [K05870]
  RB1 (123649357): retinoblastoma-associated protein isoform X1 [K06618]
  E2F3 (123638325): transcription factor E2F3 isoform X1 [K06620]
  123645633: cyclin-dependent kinase inhibitor 2A [K06621]
  CDKN2C (123635667): cyclin-dependent kinase 4 inhibitor C [K06622]
  CDKN1B (123639989): cyclin-dependent kinase inhibitor 1B [K06624]
  CDKN1A (123632883): cyclin-dependent kinase inhibitor 1 [K06625]
  CCNE1 (123624519): G1/S-specific cyclin-E1 isoform X1 [K06626]
  CCNE2 (123644579): G1/S-specific cyclin-E2 isoform X1 [K06626]
  RAP1B (123639540): ras-related protein Rap-1b [K07836]
  RASD1 (123621085): dexamethasone-induced Ras-related protein 1 isoform X1 [K07843]
  ADCY1 (123647256): adenylate cyclase type 1 [K08041; EC 4.6.1.1]
  ADCY2 (123648063): adenylate cyclase type 2 [K08042; EC 4.6.1.1]
  ADCY3 (123636670): adenylate cyclase type 3 [K08043; EC 4.6.1.1]
  ADCY4 (123650680): adenylate cyclase type 4 isoform X1 [K08044; EC 4.6.1.1]
  ADCY5 (123630472): adenylate cyclase type 5 isoform X1 [K08045; EC 4.6.1.1]
  ADCY6 (123640442): adenylate cyclase type 6 isoform X1 [K08046; EC 4.6.1.1]
  ADCY7 (123625466): adenylate cyclase type 7 isoform X1 [K08047; EC 4.6.1.1]
  ADCY8 (123644339): adenylate cyclase type 8 isoform X1 [K08048; EC 4.6.1.1]
  ADCY9 (123632319): adenylate cyclase type 9 isoform X1 [K08049; EC 4.6.1.1]
  NR5A1 (123645630): steroidogenic factor 1 isoform X1 [K08560]
  123647634: cyclic AMP-responsive element-binding protein 5 isoform X1 [K09047]
  CREB3L3 (123633885): cyclic AMP-responsive element-binding protein 3-like protein 3 isoform X1 [K09048]
  CREB3L4 (123634008): cyclic AMP-responsive element-binding protein 3-like protein 4 isoform X1 [K09048]
  CREB3L1 (123642645): cyclic AMP-responsive element-binding protein 3-like protein 1 isoform X1 [K09048]
  CREB3 (123646158): cyclic AMP-responsive element-binding protein 3 [K09048]
  CREB3L2 (123647675): cyclic AMP-responsive element-binding protein 3-like protein 2 isoform X1 [K09048]
  ATF6B (123631772): cyclic AMP-dependent transcription factor ATF-6 beta [K09049]
  AHR (123647132): aryl hydrocarbon receptor [K09093]
  ARNT (123633914): aryl hydrocarbon receptor nuclear translocator isoform X1 [K09097]
  KMT2A (123641515): histone-lysine N-methyltransferase 2A isoform X1 [K09186; EC 2.1.1.354]
  KMT2D (123640430): histone-lysine N-methyltransferase 2D isoform X1 [K09187; EC 2.1.1.354]
  PBX1 (123634923): pre-B-cell leukemia transcription factor 1 isoform X1 [K09355]
  E2F2 (123634427): transcription factor E2F2 isoform X1 [K09389]
  AGT (123627605): LOW QUALITY PROTEIN: angiotensinogen [K09821]
  USP8 (123622593): ubiquitin carboxyl-terminal hydrolase 8 isoform X1 [K11839; EC 3.4.19.12]
  LDLR (123634498): low-density lipoprotein receptor [K12473]
  PDE11A (123643691): dual 3',5'-cyclic-AMP and -GMP phosphodiesterase 11A [K13298; EC 3.1.4.17, 3.1.4.35]
  SCARB1 (123626139): scavenger receptor class B member 1 isoform X1 [K13885]
  NCEH1 (123630267): neutral cholesterol ester hydrolase 1 [K14349; EC 3.1.1.-]
  RBBP5 (123627010): COMPASS component SWD1 [K14961]
  WDR5B (123630487): COMPASS component SWD3 [K14963]
  WDR5 (123645816): COMPASS component SWD3 [K14963]
  ASH2L (123626676): Set1/Ash2 histone methyltransferase complex subunit ASH2 [K14964]
  MEN1 (123641407): menin [K14970]
  ORAI1 (123626085): calcium release-activated calcium channel protein 1 [K16056]
  STAR (123626679): steroidogenic acute regulatory protein, mitochondrial [K16931]
  E2F1 (123622430): transcription factor E2F1 isoform X1 [K17454]
  AIPL1 (123621140): AH receptor-interacting protein [K17767]
  AIP (123642841): AH receptor-interacting protein [K17767]
  PDE8A (123645085): high affinity cAMP-specific and IBMX-insensitive 3',5'-cyclic phosphodiesterase 8A isoform X1 [K18437; EC 3.1.4.53]
  PDE8B (123648576): high affinity cAMP-specific and IBMX-insensitive 3',5'-cyclic phosphodiesterase 8B [K18437; EC 3.1.4.53]
  MRAP (123630684): melanocortin-2 receptor accessory protein [K22398]
  ARMC5 (123632679): armadillo repeat-containing protein 5 [K22499]
